glutamate biosynthesis IV

Organism: Oryza sativa japonica Nipponbare
Source: RiceCyc 3.0 (computationally predicted pathway/genome database)

Identifier: GLUGLNSYN-PWY
Synonyms: glutamate biosynthesis from glutamine
Pathway class: Glutamate Biosynthesis
Linked pathways: L-glutamine -> glutamine biosynthesis I
Expected taxonomic range: Embryophyta; Fungi
Evidence: computational

Reactions in order:
1. NADH + α-ketoglutarate + L-glutamine => NAD+ + 2 L-glutamate (EC 1.4.1.14; GLUTAMATE-SYNTHASE-(NADH)-RXN)
   no enzyme is linked to this step in the database

Genes (1): LOC_Os01g48960.1
